Target: Gng5
Organism: Mus musculus (translated from human by orthology)
Identifier: Q80SZ7
Protein name: Guanine nucleotide-binding protein G(I)/G(S)/G(O) subunit gamma-5

Regulation collected from pathway and interaction resources:
Ar (Androgen receptor) regulates transcription of Gng5 [HTRIdb; PMID 20610535]
Binding partners, no direction known: Gnb1 [HINT, HPRD, IntAct, Lit-BM-17; PMID 12782285, 33961781, 35271311, 8636150, 25416956, 19168127]; Gnb2 [HINT, HPRD, Lit-BM-17; PMID 33961781, 8636150, 19168127, 19376773]; Gnb3 [HINT, HPRD, Lit-BM-17; PMID 22940628, 33961781, 8636150, 19168127]; Gnb4 [HINT, HPRD, Lit-BM-17; PMID 12782285, 33961781, 8636150]; Gnb5 [HINT, HPRD; PMID 33961781, 8636150]